Glycerophospholipid metabolism in Billgrantia endophytica

Class: Membrane lipid metabolism. Proteins placed by automatic annotation (unreviewed entries).

Member: glycerol-3-phosphate dehydrogenase [NAD(P)(+)] (EC 1.1.1.94); glycerol-3-phosphate dehydrogenase (NAD(+)) (EC 1.1.1.8). Genes: gpsA (C1H69_16235, A0A2N7U0C2)
  sn-glycerol 3-phosphate + NAD(+) = dihydroxyacetone phosphate + NADH + H(+) [RHEA:11092]
  sn-glycerol 3-phosphate + NADP(+) = dihydroxyacetone phosphate + NADPH + H(+) [RHEA:11096]
